# Carbon fixation pathways in prokaryotes - Pseudoalteromonas maricaloris DSM 15914
KEGG pathway pmaz00720
Organism: Pseudoalteromonas maricaloris DSM 15914 (Prokaryotes > Bacteria > other Gammaproteobacteria > Pseudoalteromonas)
Projected from a reference pathway through KEGG orthologs, so not all of it need apply to this organism.
Class: Metabolism > Energy metabolism

## Phosphate acetyltransferase-acetate kinase pathway, acetyl-CoA => acetate (module M00579, complete in this genome)
Step 1: Acetyl-CoA <=> Acetyl phosphate. Acetyl-CoA + Orthophosphate <=> CoA + Acetyl phosphate (R00230, EC 2.3.1.8). Catalysed by phosphate acetyltransferase: pta (R5H13_11120).
Step 2: Acetyl phosphate <=> Acetate. ATP + Acetate <=> ADP + Acetyl phosphate (R00315, EC 2.7.2.1). Catalysed by acetate kinase: R5H13_11115.

## Reductive citrate cycle (Arnon-Buchanan cycle) (module M00173, partly present)
Step 1: Acetyl-CoA => Pyruvate. Reaction R01196 or R10866. No gene is listed for this step.
Step 2: Pyruvate => Phosphoenolpyruvate. ATP + Pyruvate + H2O <=> AMP + Phosphoenolpyruvate + Orthophosphate (R00199, EC 2.7.9.2). Catalysed by pyruvate, water dikinase: ppsA (R5H13_21440).
Step 3: Phosphoenolpyruvate => Oxaloacetate. Orthophosphate + Oxaloacetate <=> H2O + Phosphoenolpyruvate + CO2 (R00345, EC 4.1.1.31). Catalysed by phosphoenolpyruvate carboxylase: ppc (R5H13_20245).
Step 4: Oxaloacetate => (S)-Malate. (S)-Malate + NAD+ <=> Oxaloacetate + NADH + H+ (R00342, EC 1.1.1.37). Catalysed by malate dehydrogenase: mdh (R5H13_14470).
Step 5: (S)-Malate <=> Fumarate. (S)-Malate <=> Fumarate + H2O (R01082, EC 4.2.1.2). Catalysed by fumarate hydratase, class I: R5H13_06750; fumarate hydratase, class II: R5H13_00190.
Step 6: Fumarate <=> Succinate. Quinone + Succinate <=> Hydroquinone + Fumarate (R02164, EC 1.3.5.1). Catalysed by succinate dehydrogenase flavoprotein subunit: sdhA (R5H13_08675); succinate dehydrogenase iron-sulfur subunit: R5H13_08680; succinate dehydrogenase cytochrome b subunit: sdhC (R5H13_08665); succinate dehydrogenase membrane anchor subunit: sdhD (R5H13_08670).
Step 7: Succinate => Succinyl-CoA. ATP + Succinate + CoA <=> ADP + Orthophosphate + Succinyl-CoA (R00405, EC 6.2.1.5). Catalysed by succinyl-CoA synthetase alpha subunit: sucD (R5H13_08700); succinyl-CoA synthetase beta subunit: sucC (R5H13_08695).
Step 8: Succinyl-CoA => 2-Oxoglutarate. Reaction R01197. No gene is listed for this step.
Step 9: 2-Oxoglutarate => Isocitrate. Isocitrate + NADP+ <=> 2-Oxoglutarate + CO2 + NADPH + H+ (R00267, EC 1.1.1.42). Catalysed by isocitrate dehydrogenase: R5H13_10330.
Step 10: Isocitrate => cis-Aconitate. Isocitrate <=> cis-Aconitate + H2O (R01900, EC 4.2.1.3). Catalysed by aconitate hydratase: acnA (R5H13_01500); aconitate hydratase 2 / 2-methylisocitrate dehydratase: acnB (R5H13_00815).
Step 11: cis-Aconitate => Citrate. Citrate <=> cis-Aconitate + H2O (R01325, EC 4.2.1.3). Catalysed by aconitate hydratase: acnA; aconitate hydratase 2 / 2-methylisocitrate dehydratase: acnB.
Step 12: Citrate => (3S)-Citryl-CoA. Reaction R01322. No gene is listed for this step.
Step 13: (3S)-Citryl-CoA => Oxaloacetate + Acetyl-CoA. Reaction R00354. No gene is listed for this step.

## Further reactions
- Acetyl-CoA => Malonyl-CoA. ATP + Acetyl-CoA + HCO3- <=> ADP + Orthophosphate + Malonyl-CoA (R00742, EC 6.4.1.2). Catalysed by acetyl-CoA carboxylase, biotin carboxylase subunit: accC (R5H13_02245); acetyl-CoA carboxylase carboxyl transferase subunit alpha: accA (R5H13_12055); acetyl-CoA carboxylase carboxyl transferase subunit beta: accD (R5H13_06015); acetyl-CoA carboxylase biotin carboxyl carrier protein: accB (R5H13_02250).
- Acetoacetyl-CoA => Acetyl-CoA. 2 Acetyl-CoA <=> CoA + Acetoacetyl-CoA (R00238, EC 2.3.1.9). Catalysed by acetyl-CoA C-acetyltransferase: R5H13_10460.
- 10-Formyltetrahydrofolate => 5,10-Methenyltetrahydrofolate. 5,10-Methenyltetrahydrofolate + H2O <=> 10-Formyltetrahydrofolate + H+ (R01655, EC 3.5.4.9). Catalysed by methylenetetrahydrofolate dehydrogenase (NADP+) / methenyltetrahydrofolate cyclohydrolase: folD (R5H13_12445).
- 5,10-Methenyltetrahydrofolate => 5,10-Methylenetetrahydrofolate. 5,10-Methylenetetrahydrofolate + NADP+ <=> 5,10-Methenyltetrahydrofolate + NADPH (R01220, EC 1.5.1.5). Catalysed by methylenetetrahydrofolate dehydrogenase (NADP+) / methenyltetrahydrofolate cyclohydrolase: folD.
- Acetate => Acetyl-CoA. ATP + Acetate + CoA <=> AMP + Diphosphate + Acetyl-CoA (R00235, EC 6.2.1.1). Catalysed by acetyl-CoA synthetase: acs (R5H13_03325).

## Modules complete in this genome
- Phosphate acetyltransferase-acetate kinase pathway, acetyl-CoA => acetate (M00579)
